One subsystem of AGORA2 Blautia wexlerae ERR1022377, a genome-scale metabolic model of Blautia wexlerae ERR1022377, version 2.01: 9 reactions and 12 genes.

1. 4-amino-5-hydroxymethyl-2-methylpyrimidine synthetase
   5-amino-1-(5-phospho-D-ribosyl)imidazole + Water => 4-Amino-5-hydroxymethyl-2-methylpyrimidine + glycolaldehyde + 0.5 O2 + hydrogenphosphate  (cytosol)
   Genes: ERR1022377.contigs.RAST.CDS.213
   MetaNetX MNXR80464

2. hydroxymethylpyrimidine kinase (ATP), EC 2.7.1.49
   4-Amino-5-hydroxymethyl-2-methylpyrimidine + ATP => 4-Amino-2-methyl-5-phosphomethylpyrimidine + ADP + proton  (cytosol)
   Genes: ERR1022377.contigs.RAST.CDS.703
   MetaNetX MNXR2985

3. phosphomethylpyrimidine kinase, EC 2.7.4.7
   4-Amino-2-methyl-5-phosphomethylpyrimidine + ATP => 2-Methyl-4-amino-5-hydroxymethylpyrimidine diphosphate + ADP  (cytosol)
   Genes: ERR1022377.contigs.RAST.CDS.703
   MetaNetX MNXR69768

4. thiamine-phosphate diphosphorylase, EC 2.5.1.3
   2-Methyl-4-amino-5-hydroxymethylpyrimidine diphosphate + 4-Methyl-5-(2-phosphoethyl)-thiazole + proton => Diphosphate + Thiamin monophosphate  (cytosol)
   Genes: ERR1022377.contigs.RAST.CDS.702
   MetaNetX MNXR55960

5. thiamine-phosphate kinase, EC 2.7.4.16
   ATP + Thiamin monophosphate => ADP + Thiamine diphosphate  (cytosol)
   Genes: ERR1022377.contigs.RAST.CDS.1754

6. 4-amino-2-methyl-5-phosphomethylpyrimidine synthetase
   5-amino-1-(5-phospho-D-ribosyl)imidazole + Water + Nicotinamide adenine dinucleotide => 4-Amino-2-methyl-5-phosphomethylpyrimidine + 2 Formate + 3 proton + Nicotinamide adenine dinucleotide - reduced  (cytosol)
   MetaNetX MNXR68362

7. hydroxyethylthiazole kinase, EC 2.7.1.50
   4-Methyl-5-(2-hydroxyethyl)-thiazole + ATP => 4-Methyl-5-(2-phosphoethyl)-thiazole + ADP + proton  (cytosol)
   Genes: ERR1022377.contigs.RAST.CDS.1330
   MetaNetX MNXR2946

8. thiazole phosphate synthesis
   ATP + L-cysteine + 1-deoxy-D-xylulose 5-phosphate + L-tyrosine => 4-Hydroxy-benzyl alcohol + 4-Methyl-5-(2-phosphoethyl)-thiazole + L-alanine + AMP + Carbon dioxide + Water + proton + Diphosphate  (cytosol)
   Genes: ERR1022377.contigs.RAST.CDS.944 and ERR1022377.contigs.RAST.CDS.1148 and unknown genes and ERR1022377.contigs.RAST.CDS.1147 and (ERR1022377.contigs.RAST.CDS.2253 or ERR1022377.contigs.RAST.CDS.2824 or ERR1022377.contigs.RAST.CDS.796)
   MetaNetX MNXR69971

9. Thiamin Pyrophosphokinase (Ec 2.7.6.2)
   ATP + Thiamin => AMP + proton + Thiamine diphosphate  (cytosol)
   Genes: ERR1022377.contigs.RAST.CDS.3295
   KEGG R00619; MetaNetX MNXR104886

Genes: ERR1022377.contigs.RAST.CDS.213, ERR1022377.contigs.RAST.CDS.1330, ERR1022377.contigs.RAST.CDS.703, ERR1022377.contigs.RAST.CDS.944, ERR1022377.contigs.RAST.CDS.1148, ERR1022377.contigs.RAST.CDS.1147, ERR1022377.contigs.RAST.CDS.2253, ERR1022377.contigs.RAST.CDS.2824, ERR1022377.contigs.RAST.CDS.796, ERR1022377.contigs.RAST.CDS.3295, ERR1022377.contigs.RAST.CDS.1754, ERR1022377.contigs.RAST.CDS.702

Subsystem: Thiamine metabolism